Phosphatidylethanolamine biosynthesis in Desulfosarcina alkanivorans

Class: Phospholipid metabolism. Proteins placed by automatic annotation (unreviewed entries).

Sub-pathway: phosphatidylethanolamine from CDP-diacylglycerol
Step 2 of 2: phosphatidylserine decarboxylase (EC 4.1.1.65). Genes: psd_1 (DSCA_05230, A0A5K7YD78)
  a 1,2-diacyl-sn-glycero-3-phospho-L-serine + H(+) = a 1,2-diacyl-sn-glycero-3-phosphoethanolamine + CO2 [RHEA:20828]
